A KEGG organism pathway
Organism: Providencia sp. TYF-12 (Prokaryotes > Bacteria > Enterobacteria > Providencia)
Derived from the reference map by orthology, which does not show that the pathway is active here.
Only part of this genome's gene assignments is listed here.

## Genes
- sctF (ABE954_00545): type III secretion protein F [K03221]
- ABE954_00880: fimbrial protein [K07345]
- ABE954_01530: fimbrial protein [K07345]
- ABE954_05275: fimbrial protein [K07345]
- ABE954_11775: fimbrial protein [K07345]
- sctE (ABE954_01110): invasin B [K13285]

The pathway described above: Shigellosis - Providencia sp. TYF-12
KEGG pathway prov05131
Class: Human Diseases > Infectious disease: bacterial

Shigellosis, or bacillary dysentery, is an intestinal infection caused by Shigella, a genus of enterobacteria. Shigella are potential food-borne pathogens that are capable of colonizing the intestinal epithelium by exploiting epithelial-cell functions and circumventing the host innate immune response. During basolateral entry into the host-cell cytoplasm, Shigella deliver a subset of effectors into the host cells through the type III secretion system. The effectors induce membrane ruffling through the stimulation of the Rac1-WAVE-Arp2/3 pathway, enabling bacterial entry into the epithelial cells. During multiplication within the cells, Shigella secrete another subset of effectors. VirG induces actin polymerization at one pole of the bacteria, allowing the bacteria to spread intracellularly and to infect adjacent cells. OspF, OspG and IpaH(9.8) downregulate the production of proinflammatory cytokines such as IL-8, helping bacteria circumvent the innate immune response.
